A KEGG organism pathway
Organism: Botrytis cinerea (gray mold) (Eukaryotes > Fungi > Ascomycetes > Leotiomycetes)
Derived from the reference map by orthology, which does not show that the pathway is active here.

Reactions:
  Dolichyl phosphate D-mannose + [Protein]-L-serine <=> Dolichyl phosphate + G13027 (R07620, EC 2.4.1.109). Catalysed by dolichyl-phosphate-mannose-protein mannosyltransferase: Bcpmt1 (BCIN_01g02310), Bcpmt4 (BCIN_02g01980), Bcpmt2 (BCIN_15g03420).
  GDP-D-mannose + G13027 <=> GDP + G10737 (R09300, EC 2.4.1.-). Catalysed by alpha 1,2-mannosyltransferase: BCIN_12g00320, Bcktr6 (BCIN_06g05530).
  GDP-D-mannose + G10737 <=> GDP + G10842 (R09301, EC 2.4.1.-). Catalysed by alpha 1,2-mannosyltransferase: BCIN_12g00320, Bcktr6.
  GDP-D-mannose + G10842 <=> GDP + G10843 (R09302). Catalysed by alpha 1,3-mannosyltransferase: BCIN_06g00350.
  GDP-D-mannose + G10843 <=> GDP + G11055 (R09303, EC 2.4.1.-). Catalysed by alpha 1,3-mannosyltransferase: BCIN_06g00350.

The pathway described above: Other types of O-glycan biosynthesis - Botrytis cinerea (gray mold)
KEGG pathway bfu00514
Class: Metabolism > Glycan biosynthesis and metabolism
